Pathway: beta-Lactam resistance - Candidatus Amoebophilus asiaticus
KEGG pathway aas01501
Organism: Candidatus Amoebophilus asiaticus (Prokaryotes > Bacteria > Bacteroidota > Amoebophilus)
Genes are placed on KEGG's reference pathway by orthology. The organism may not use every step.
Class: Human Diseases > Drug resistance: antimicrobial

[Interactions and regulation (reference wiring, genes placed by orthology)]
* beta-Lactam antibiotics inhibits Aasi_0981 [mrcA], Aasi_0246 [mrdA] and Aasi_0595 [ftsI].

[Genes]
* Aasi_1439: hypothetical protein [K01207; EC 3.2.1.52]
* Aasi_0981: hypothetical protein [K05366; EC 2.4.99.28, 3.4.16.4]
* Aasi_0246: hypothetical protein [K05515; EC 3.4.16.4]
* Aasi_0595: hypothetical protein [K03587; EC 3.4.16.4]
